Organism: Aspergillus pseudonomiae. Proteins placed by automatic annotation (unreviewed entries).

Member: D-glycero-beta-D-manno-heptose 1-phosphate adenylyltransferase (EC 2.7.7.70). Genes: BDV37DRAFT_295594 (A0A5N6I1L8)
  D-glycero-beta-D-manno-heptose 1-phosphate + ATP + H(+) = ADP-D-glycero-beta-D-manno-heptose + diphosphate [RHEA:27465]

Pathway: LPS core biosynthesis (bacterial outer membrane biogenesis) in Aspergillus pseudonomiae.
